Organism: Paenibacillus ferrarius. Proteins placed by automatic annotation (unreviewed entries).

Member: methylisocitrate lyase (EC 4.1.3.30). Genes: BC351_02125 (A0A1V4HT41)
  (2S,3R)-3-hydroxybutane-1,2,3-tricarboxylate = pyruvate + succinate [RHEA:16809]

Pathway: propanoate degradation (organic acid metabolism) in Paenibacillus ferrarius.
